Minicystis-rosea (paromita98/RECONSTRUCTION-OF-GENOME-SCALE-METABOLIC-MODEL): glutaminyl-tRNAgln biosynthesis via transamidation
Organism: Minicystis rosea
3 reactions and 2 genes.

- H2O + L-Glutamine -> NH3 + L-Glutamate in the cytosol. L-Glutamine amidohydrolase (EC 3.5.1.38, 3.5.1.2), encoded by NZ_CP016211_1_9526792_9526124.
- ATP + L-Glutamate + tRNA-Glu -> H+ + AMP + PPi + L-Glutamyl-tRNA-Glu in the cytosol. L-Glutamate:tRNA(Glu) ligase (AMP-forming) (EC 6.1.1.17), encoded by NZ_CP016211_1_14952691_14954115.
- H2O + D-Glutamine -> NH3 + D-Glutamate in the cytosol. D-Glutamine amidohydrolase (EC 3.5.1.38, 3.5.1.2), encoded by NZ_CP016211_1_9526792_9526124.